MapMan bin: Enzyme classification > EC_1 oxidoreductases
Species: Schrenkiella parvula
Database: MapMan bin assignment (PLAZA 5.0)
Identifier: 50.1
Parent bin: Enzyme classification
Child terms with annotated genes: Enzyme classification > EC_1 oxidoreductases > EC_1.1 oxidoreductase acting on CH-OH group of donor (67); Enzyme classification > EC_1 oxidoreductases > EC_1.10 oxidoreductase acting on diphenol or related substance as donor (30); Enzyme classification > EC_1 oxidoreductases > EC_1.13 oxidoreductase acting on single donor with incorporation of molecular oxygen (oxygenase) (2); Enzyme classification > EC_1 oxidoreductases > EC_1.14 oxidoreductase acting on paired donor with incorporation or reduction of molecular oxygen (180); Enzyme classification > EC_1 oxidoreductases > EC_1.17 oxidoreductase acting on CH or CH2 group (2); Enzyme classification > EC_1 oxidoreductases > EC_1.18 oxidoreductase acting on iron-sulfur protein as donor (2); Enzyme classification > EC_1 oxidoreductases > EC_1.2 oxidoreductase acting on aldehyde or oxo group of donor (4); Enzyme classification > EC_1 oxidoreductases > EC_1.3 oxidoreductase acting on CH-CH group of donor (21); Enzyme classification > EC_1 oxidoreductases > EC_1.4 oxidoreductase acting on CH-NH2 group of donor (2); Enzyme classification > EC_1 oxidoreductases > EC_1.6 oxidoreductase acting on NADH or NADPH (1); Enzyme classification > EC_1 oxidoreductases > EC_1.8 oxidoreductase acting on sulfur group of donor (1)

Enzyme classification > EC_1 oxidoreductases > EC_1.1 oxidoreductase acting on CH-OH group of donor (67):
- Sp1g00320
- Sp1g00480
- Sp1g06180
- Sp1g10400
- Sp1g16240
- Sp1g22300
- Sp1g22310
- Sp1g26600
- Sp1g26610
- Sp1g26620
- Sp1g26650
- Sp1g34890
- Sp1g41880
- Sp2g04010
- Sp2g04020
- Sp2g04030
- Sp2g04040
- Sp2g04650
- Sp2g09200
- Sp2g09230
- Sp2g09240
- Sp2g09260
- Sp2g09270
- Sp2g25030
- Sp2g25600
- Sp3g12390
- Sp4g00890
- Sp4g12040
- Sp4g12050
- Sp4g12060
- Sp4g12080
- Sp4g12085
- Sp4g12090
- Sp4g12160
- Sp4g15980
- Sp4g17080
- Sp4g17090
- Sp4g20130
- Sp4g20140
- Sp4g20160
- Sp4g21040
- Sp4g25810
- Sp5g02150
- Sp5g03470
- Sp5g08520
- Sp5g21000
- Sp5g26340
- Sp5g27740
- Sp5g31610
- Sp6g13200
- Sp6g29440
- Sp6g36850
- Sp6g40930
- Sp7g01260
- Sp7g15310
- Sp7g18870
- Sp7g18880
- Sp7g18900
- Sp7g18910
- Sp7g18920
- Sp7g18930
- Sp7g18950
- Sp7g31070
- Sp7g35610
- Sp7g35620
- Sp7g35630
- Sp7g36550

Enzyme classification > EC_1 oxidoreductases > EC_1.10 oxidoreductase acting on diphenol or related substance as donor (30):
Sp2g18800, Sp6g23410, Sp5g26210, Sp6g05130, Sp1g31990, Sp7g34630, Sp7g23260, Sp3g11590, Sp4g12800, Sp6g37430, Sp7g20200, Sp7g37350, Sp2g18520, Sp3g11580, Sp1g16130, SpUn0354_0010, Sp1g20470, Sp6g39470, Sp5g31290, Sp6g33970, Sp1g18140, Sp1g19400, Sp5g30910, Sp3g07600, Sp6g23420,
Sp6g13640, Sp7g36060, Sp2g29740, Sp4g22690, Sp4g28620

Enzyme classification > EC_1 oxidoreductases > EC_1.13 oxidoreductase acting on single donor with incorporation of molecular oxygen (oxygenase) (2):
Sp3g20160 SpUn0004_0240

Enzyme classification > EC_1 oxidoreductases > EC_1.14 oxidoreductase acting on paired donor with incorporation or reduction of molecular oxygen (180):
Sp2g15370, Sp3g31160, Sp7g09440, Sp1g01100, Sp2g15440, SpUn0236_0010, Sp1g11640, Sp7g06090, Sp5g19200, Sp5g22040, Sp5g35490, Sp6g38410, Sp4g27540, Sp7g35020, SpUn0236_0020, Sp7g19290, Sp7g35030, SpUn0440_0010, Sp1g11670, Sp7g35000, Sp7g14840, Sp1g11630, Sp1g05370, Sp1g15140, Sp7g29760,
Sp4g28710, SpUn0541_0010, Sp3g12920, Sp6g13510, Sp2g15340, Sp1g10230, Sp1g12200, Sp2g22350, Sp6g37260, Sp7g12040, Sp2g29350, Sp6g24030, Sp4g24970, Sp7g03600, Sp1g23250, Sp6g32840, Sp7g21270, Sp2g15480, Sp7g13550, Sp6g35380, Sp2g15630, Sp2g15380, Sp4g13260, Sp2g15460, Sp7g34990,
Sp7g13540, Sp5g11950, Sp1g32170, Sp4g12070, Sp7g34980, Sp3g12910, Sp1g17470, Sp3g17110, Sp7g00990, Sp4g27630, Sp2g05880, Sp1g29930, Sp2g08320, Sp1g15130, SpUn0536_0020, Sp1g03190, Sp2g15450, Sp5g09050, Sp1g41560, Sp4g26890, Sp3g27400, Sp6g37000, Sp4g03180, SpUn0028_0060, Sp5g06560,
Sp5g33590, Sp1g39410, Sp7g27540, Sp6g38400, Sp4g20530, Sp3g31920, Sp2g01470, Sp5g02320, Sp6g05280, Sp6g24020, Sp4g02250, Sp1g11300, Sp5g09350, Sp2g15400, Sp1g03200, Sp5g33640, Sp7g13500, Sp3g13830, Sp7g20700, Sp7g36400, Sp2g15640, Sp7g01000, Sp7g03810, Sp1g03160, Sp3g12890,
Sp6g35970, Sp6g05260, Sp5g09030, SpUn1491_0010, Sp2g15470, Sp1g39390, Sp7g36390, Sp7g35010, Sp7g17350, Sp2g08330, Sp2g15010, Sp4g02230, Sp2g22390, Sp5g12480, Sp1g11620, Sp3g22780, Sp5g16830, Sp2g17390, Sp7g13520, Sp7g23320, Sp7g36410, Sp3g18120, Sp2g15390, Sp6g18990, Sp4g01840,
Sp2g15410, Sp4g24430, Sp7g14050, Sp6g05270, Sp6g31360, Sp5g13760, Sp1g03155, Sp3g12880, Sp5g05930, Sp5g09060, Sp1g39370, Sp4g27590, Sp6g20360, Sp5g02930, Sp5g28270, Sp3g18110, Sp7g36370, Sp1g37710, Sp1g30060, Sp6g36990, Sp7g17340, Sp1g41550, Sp1g37370, Sp2g15430, Sp4g27620,
Sp5g09040, Sp5g24090, Sp3g12900, Sp5g01470, Sp7g10800, Sp4g01000, Sp3g18105, Sp3g17100, Sp1g38300, Sp4g13270, Sp5g30260, Sp7g18740, Sp7g12870, Sp3g09470, Sp5g13730, Sp7g14120, Sp4g27610, Sp6g33450, SpUn0536_0010, Sp5g29340, Sp6g21240, Sp6g14620, Sp3g13820, Sp6g29620, Sp4g03120,
Sp5g13740, Sp4g27600, Sp1g05360, Sp2g15420, Sp1g29980

Enzyme classification > EC_1 oxidoreductases > EC_1.17 oxidoreductase acting on CH or CH2 group (2):
Sp3g30980, Sp6g29260

Enzyme classification > EC_1 oxidoreductases > EC_1.18 oxidoreductase acting on iron-sulfur protein as donor (2):
- Sp1g26350
- Sp6g03700

Enzyme classification > EC_1 oxidoreductases > EC_1.2 oxidoreductase acting on aldehyde or oxo group of donor (4):
Sp1g33460, Sp3g05630, Sp7g32020, Sp7g33990

Enzyme classification > EC_1 oxidoreductases > EC_1.3 oxidoreductase acting on CH-CH group of donor (21):
Sp1g08010, Sp1g17410, Sp1g22370, Sp1g27770, Sp1g36530, Sp2g24710, Sp3g02120, Sp5g03290, Sp5g06080, Sp5g30430, Sp5g30450, Sp5g31840, Sp6g27140, Sp6g27150, Sp6g27290, Sp6g28110, Sp6g29810, Sp7g11400, Sp7g19720, Sp7g32330, Sp7g36610

Enzyme classification > EC_1 oxidoreductases > EC_1.4 oxidoreductase acting on CH-NH2 group of donor (2):
Sp6g11760 Sp4g24620

Enzyme classification > EC_1 oxidoreductases > EC_1.6 oxidoreductase acting on NADH or NADPH (1):
- Sp6g24330

Enzyme classification > EC_1 oxidoreductases > EC_1.8 oxidoreductase acting on sulfur group of donor (1):
- Sp1g26990
